Enterobacterial common antigen biosynthesis in Pluralibacter gergoviae

Class: Bacterial outer membrane biogenesis. Proteins placed by automatic annotation (unreviewed entries).

Member: dTDP-4-amino-4,6-dideoxygalactose transaminase (EC 2.6.1.59). Genes: wecE (ABW06_19830, A0A0J5NTN1)
  dTDP-4-amino-4,6-dideoxy-alpha-D-galactose + 2-oxoglutarate = dTDP-4-dehydro-6-deoxy-alpha-D-glucose + L-glutamate [RHEA:10368]
Member: UDP-N-acetylglucosamine 2-epimerase (non-hydrolyzing) (EC 5.1.3.14). Genes: wecB (ABW06_19805, A0A089PGC5)
  UDP-N-acetyl-alpha-D-glucosamine = UDP-N-acetyl-alpha-D-mannosamine [RHEA:17213]
Member: UDP-N-acetyl-D-mannosamine dehydrogenase (EC 1.1.1.336). Genes: wecC (ABW06_19810, A0A0J5K5S6)
  UDP-N-acetyl-alpha-D-mannosamine + 2 NAD(+) + H2O = UDP-N-acetyl-alpha-D-mannosaminouronate + 2 NADH + 3 H(+) [RHEA:25780]
Member: UDP-N-acetylglucosamine--undecaprenyl-phosphate N-acetylglucosaminephosphotransferase (EC 2.7.8.33). Genes: wecA (ABW06_19795, A0A089QXW0)
  di-trans,octa-cis-undecaprenyl phosphate + UDP-N-acetyl-alpha-D-glucosamine = N-acetyl-alpha-D-glucosaminyl-di-trans,octa-cis-undecaprenyl diphosphate + UMP [RHEA:28090]
Member: lipopolysaccharide N-acetylmannosaminouronosyltransferase (EC 2.4.1.180). Genes: wecG (ABW06_19850, A0A0J5KW03)
  UDP-N-acetyl-alpha-D-mannosaminouronate + N-acetyl-alpha-D-glucosaminyl-di-trans,octa-cis-undecaprenyl diphosphate = beta-D-ManNAcA-(1->4)-alpha-D-GlcNAc-di-trans,octa-cis-undecaprenyl diphosphate + UDP + H(+) [RHEA:28366]
Member: TDP-N-acetylfucosamine:lipid II N-acetylfucosaminyltransferase (EC 2.4.1.325). Genes: wecF (ABW06_19840, A0A0J5L069)
  beta-D-ManNAcA-(1->4)-alpha-D-GlcNAc-di-trans,octa-cis-undecaprenyl diphosphate + dTDP-4-acetamido-4,6-dideoxy-alpha-D-galactose = alpha-D-FucNAc4-(1->4)-beta-D-ManNAcA-(1->4)-D-GlcNAc-undecaprenyl diphosphate + dTDP + H(+) [RHEA:28759]
Member: dTDP-4-amino-4,6-dideoxy-D-galactose acyltransferase (EC 2.3.1.210). Genes: wecD (ABW06_19825, A0A0J5KVZ9)
  dTDP-4-amino-4,6-dideoxy-alpha-D-galactose + acetyl-CoA = dTDP-4-acetamido-4,6-dideoxy-alpha-D-galactose + CoA + H(+) [RHEA:34443]
Other members. Genes: wzxE (ABW06_19835, A0A089PHQ5), wzzE (ABW06_19800, A0A089PKB6), wecH (ABW06_14830, A0A0J5KZ24), wzyE (ABW06_19845, A0A0J5LTF6)
